Organism: Davidia involucrata
Source: MapMan bin assignment (PLAZA 5.0)

Genes assigned to this bin (1):
- Dinv28694

MapMan bin: Lipid metabolism > fatty acid biosynthesis > mitochondrial fatty acid synthase (mtFAS) system > malonyl-CoA:ACP transacylase (MCAT)
Identifier: 5.1.5.4
Parent bin: Lipid metabolism > fatty acid biosynthesis > mitochondrial fatty acid synthase (mtFAS) system
